Lipoprotein biosynthesis (diacylglyceryl transfer) in Caballeronia concitans

Class: Protein modification. Proteins placed by automatic annotation (unreviewed entries).

Member: phosphatidylglycerol--prolipoprotein diacylglyceryl transferase (EC 2.5.1.145). Genes: lgt (AWB72_00826, A0A658QS50)
  L-cysteinyl-[prolipoprotein] + a 1,2-diacyl-sn-glycero-3-phospho-(1'-sn-glycerol) = an S-1,2-diacyl-sn-glyceryl-L-cysteinyl-[prolipoprotein] + sn-glycerol 1-phosphate + H(+) [RHEA:56712]
